# Solute transport > carrier-mediated transport > APC superfamily > AAAP family > proline transporter (ProT)

Organism: Utricularia gibba
Source: MapMan bin assignment (PLAZA 5.0)

Genes assigned to this bin (1):
- unitig_37.g12014

Identifier: 24.2.3.4.3
Parent bin: Solute transport > carrier-mediated transport > APC superfamily > AAAP family
